Isomerases: intramolecular oxidoreductases (EC 5.3) in the metabolic network rhea_METJA of Methanocaldococcus jannaschii (strain ATCC 43067 / DSM 2661 / JAL-1 / JCM 10045 / NBRC 100440) (Methanococcus jannaschii)

- isopentenyl-diphosphate Delta-isomerase: dimethylallyl diphosphate <=> isopentenyl diphosphate [generic compartment 1]. Genes: fni. EC 5.3.3.2
- phosphoribosylanthranilate isomerase: 1-(2-carboxyphenylamino)-1-deoxy-D-ribulose 5-phosphate <=> N-(5-phospho-beta-D-ribosyl)anthranilate [generic compartment 1]. Genes: MJ_RS02380. EC 5.3.1.24
- 1-(5-phosphoribosyl)-5-[(5-phosphoribosylamino)methylideneamino]imidazole-4-carboxamide isomerase: 1-(5-phospho-beta-D-ribosyl)-5-[(5-phospho-beta-D-ribosylamino)methylideneamino]imidazole-4-carboxamide <=> 5-[(5-phospho-1-deoxy-D-ribulos-1-ylimino)methylamino]-1-(5-phospho-beta-D-ribosyl)imidazole-4-carboxamide [generic compartment 1]. Genes: hisA. EC 5.3.1.16
- 6-phospho-3-hexuloisomerase: beta-D-fructose 6-phosphate <=> D-arabino-hex-3-ulose 6-phosphate [generic compartment 1]. Genes: hxlB. EC 5.3.1.27
- D-sedoheptulose-7-phosphate isomerase: D-glycero-alpha-D-manno-heptose 7-phosphate + D-glycero-beta-D-manno-heptose 7-phosphate <=> 2 D-sedoheptulose 7-phosphate [generic compartment 1]. Genes: gmhA. EC 5.3.1.28
- S-methyl-5-thioribose-1-phosphate isomerase: 5-(methylsulfanyl)-alpha-D-ribose 1-phosphate <=> 5-(methylsulfanyl)-D-ribulose 1-phosphate [generic compartment 1]. Genes: mtnA. EC 5.3.1.23
- ribose-1,5-bisphosphate isomerase: D-ribulose 1,5-bisphosphate <=> alpha-D-ribose 1,5-bisphosphate [generic compartment 1]. Genes: MJ_RS00630. EC 5.3.1.29
- glucose-6-phosphate isomerase: alpha-D-glucose 6-phosphate <=> beta-D-fructose 6-phosphate [generic compartment 1]. Genes: pgi. EC 5.3.1.9
- ribose-5-phosphate isomerase: aldehydo-D-ribose 5-phosphate <=> D-ribulose 5-phosphate [generic compartment 1]. Genes: rpiA. EC 5.3.1.6
- triose-phosphate isomerase: D-glyceraldehyde 3-phosphate <=> dihydroxyacetone phosphate [generic compartment 1]. Genes: tpiA. EC 5.3.1.1
